Target: ENTHD1
Organism: Homo sapiens
Evidence: text mining, prediction, high-throughput screens or automatic expansion of pathway diagrams; not curated as such by hand
Identifier: Q8IYW4
Protein name: ENTH domain-containing protein 1

Text-mined or predicted regulation:
Transcription factors without a cited paper, each regulates transcription of ENTHD1: CTCF, E2F1, FOS, FOXA1, GATA2, GATA3, RUNX1, STAT1, TAL1 [PAZAR, DoRothEA confidence D]